# Histidine metabolism - Guillardia theta
KEGG pathway gtt00340
Organism: Guillardia theta (Eukaryotes > Protists > other Eukaryota > Cryptomonads)
Derived from the reference map by orthology, which does not show that the pathway is active here.
Class: Metabolism > Amino acid metabolism

## Histidine biosynthesis, PRPP => histidine (module M00026, partly present)
Step 1: 5-Phospho-alpha-D-ribose 1-diphosphate <=> 1-(5-Phospho-D-ribosyl)-ATP. 1-(5-Phospho-D-ribosyl)-ATP + Diphosphate <=> ATP + 5-Phospho-alpha-D-ribose 1-diphosphate (R01071, EC 2.4.2.17). Catalysed by ATP phosphoribosyltransferase: GUITHDRAFT_159337.
Step 2: 1-(5-Phospho-D-ribosyl)-ATP => Phosphoribosyl-AMP. Reaction R04035. No gene is listed for this step.
Step 3: Phosphoribosyl-AMP => 5-(5-Phospho-D-ribosylaminoformimino)-1-(5-phosphoribosyl)-imidazole-4-carboxamide. Reaction R04037. No gene is listed for this step.
Step 4: 5-(5-Phospho-D-ribosylaminoformimino)-1-(5-phosphoribosyl)-imidazole-4-carboxamide <=> N-(5'-Phospho-D-1'-ribulosylformimino)-5-amino-1-(5''-phospho-D-ribosyl)-4-imidazolecarboxamide (R04640, EC 5.3.1.16). Catalysed by phosphoribosylformimino-5-aminoimidazole carboxamide ribotide isomerase: GUITHDRAFT_85755.
Step 5: N-(5'-Phospho-D-1'-ribulosylformimino)-5-amino-1-(5''-phospho-D-ribosyl)-4-imidazolecarboxamide => D-erythro-1-(Imidazol-4-yl)glycerol 3-phosphate. N-(5'-Phospho-D-1'-ribulosylformimino)-5-amino-1-(5''-phospho-D-ribosyl)-4-imidazolecarboxamide + L-Glutamine <=> D-erythro-1-(Imidazol-4-yl)glycerol 3-phosphate + 1-(5'-Phosphoribosyl)-5-amino-4-imidazolecarboxamide + L-Glutamate (R04558, EC 4.3.2.10). Catalysed by imidazole glycerol-phosphate synthase: GUITHDRAFT_159622.
Step 6: D-erythro-1-(Imidazol-4-yl)glycerol 3-phosphate => 3-(Imidazol-4-yl)-2-oxopropyl phosphate. D-erythro-1-(Imidazol-4-yl)glycerol 3-phosphate <=> 3-(Imidazol-4-yl)-2-oxopropyl phosphate + H2O (R03457, EC 4.2.1.19). Catalysed by imidazoleglycerol-phosphate dehydratase: GUITHDRAFT_156815.
Step 7: 3-(Imidazol-4-yl)-2-oxopropyl phosphate <=> L-Histidinol phosphate. L-Histidinol phosphate + 2-Oxoglutarate <=> 3-(Imidazol-4-yl)-2-oxopropyl phosphate + L-Glutamate (R03243, EC 2.6.1.9). Catalysed by histidinol-phosphate aminotransferase: GUITHDRAFT_151027.
Step 8: L-Histidinol phosphate => L-Histidinol. Reaction R03013. No gene is listed for this step.
Step 9: L-Histidinol => L-Histidinal. Reaction R03012. No gene is listed for this step.
Step 10: L-Histidinal => L-Histidine. Reaction R01163. No gene is listed for this step.

## Further reactions
S-(Hercyn-2-yl)-L-cysteine S-oxide => Ergothioneine. S-(Hercyn-2-yl)-L-cysteine S-oxide + Reduced acceptor <=> Ergothioneine + Pyruvate + Ammonia + Acceptor (R11023, EC 4.4.1.36). Catalysed by hercynylcysteine S-oxide lyase: GUITHDRAFT_162917.
Imidazole-4-acetaldehyde => Imidazole-4-acetate. Imidazole-4-acetaldehyde + NAD+ + H2O <=> Imidazole-4-acetate + NADH + H+ (R04065, EC 1.2.1.3). Catalysed by aldehyde dehydrogenase (NAD+): GUITHDRAFT_108704, GUITHDRAFT_64806, GUITHDRAFT_68828, GUITHDRAFT_87589.
Carnosine => L-Histidine. Carnosine + H2O <=> beta-Alanine + L-Histidine (R01166, EC 3.4.13.18). Catalysed by cytosolic nonspecific dipeptidase: GUITHDRAFT_84281.
Carnosine => beta-Alanyl-N(pi)-methyl-L-histidine. S-Adenosyl-L-methionine + Carnosine <=> S-Adenosyl-L-homocysteine + beta-Alanyl-N(pi)-methyl-L-histidine (R02144, EC 2.1.1.22). Catalysed by carnosine N-methyltransferase: GUITHDRAFT_112257, GUITHDRAFT_159108, GUITHDRAFT_86800.
